Pathway: Bacterial secretion system - Halobacterium hubeiense
KEGG pathway hhb03070
Organism: Halobacterium hubeiense (Prokaryotes > Archaea > Methanobacteriota > Halobacterium)
Derived from the reference map by orthology, which does not show that the pathway is active here.
Class: Environmental Information Processing > Membrane transport

Gram-negative bacteria secrete a wide range of proteins whose functions include biogenesis of organelles, such as pilli and flagella, nutrient acquisition, virulence, and efflux of drugs and other toxins. Six distinct secretion systems have been shown to mediate protein export through the inner and outer membranes of Gram-negative bacteria. These pathways are highly conserved throughout the Gram-negative bacterial species. In Gram-positive bacteria, secreted proteins are commonly translocated across the single membrane by the Sec pathway or the two-arginine (Tat) pathway.

Genes
* secD (Hhub_3291): protein-export membrane protein SecD [K03072]
* secF (Hhub_3292): protein-export membrane protein SecF [K03074]
* secY (Hhub_3151): protein translocase subunit SecY [K03076]
* ftsY (Hhub_3620): signal recognition particle receptor FtsY [K03110]
* srp54 (Hhub_3623): signal recognition particle 54K protein [K03106; EC 3.6.5.4]
* tatA (Hhub_1818): Sec-independent protein translocase subunit TatA [K03116]
* tatC2 (Hhub_3671): Sec-independent protein translocase subunit TatC [K03118]
* tatC1 (Hhub_3672): Sec-independent protein translocase subunit TatC [K03118]
